A KEGG organism pathway
Organism: Paenibacillus ihbetae (Prokaryotes > Bacteria > Bacilli > Paenibacillus)
Projected from a reference pathway through KEGG orthologs, so not all of it need apply to this organism.

## Reaction sequence 1
Step 1: D-Galactose <=> alpha-D-Galactose (R10619, EC 5.1.3.3). Catalysed by aldose 1-epimerase: BBD41_18735, BBD41_24070.
Step 2: alpha-D-Galactose => alpha-D-Galactose 1-phosphate. ATP + alpha-D-Galactose <=> ADP + alpha-D-Galactose 1-phosphate (R01092, EC 2.7.1.6). Catalysed by galactokinase: BBD41_06765.
Step 3: alpha-D-Galactose 1-phosphate + UDP-glucose <=> UDP-alpha-D-galactose + D-Glucose 1-phosphate. UDP-glucose + alpha-D-Galactose 1-phosphate <=> D-Glucose 1-phosphate + UDP-alpha-D-galactose (R00955, EC 2.7.7.12). Catalysed by UDPglucose--hexose-1-phosphate uridylyltransferase: BBD41_06755.
Step 4: UDP-alpha-D-galactose <=> UDP-glucose. UDP-glucose <=> UDP-alpha-D-galactose (R00291, EC 5.1.3.2). Catalysed by UDP-glucose 4-epimerase: BBD41_06760, BBD41_16920, BBD41_02445.

## Further reactions
  D-Tagatose 6-phosphate <=> D-Tagatose 1,6-bisphosphate. D-Tagatose 6-phosphate + ATP <=> D-Tagatose 1,6-bisphosphate + ADP (R03236, EC 2.7.1.11). Catalysed by 6-phosphofructokinase 1: BBD41_22365.
  D-Tagatose 6-phosphate <=> D-Tagatose 1,6-bisphosphate. CTP + D-Tagatose 6-phosphate <=> CDP + D-Tagatose 1,6-bisphosphate (R03237, EC 2.7.1.11). Catalysed by 6-phosphofructokinase 1: BBD41_22365.
  D-Tagatose 6-phosphate <=> D-Tagatose 1,6-bisphosphate. UTP + D-Tagatose 6-phosphate <=> UDP + D-Tagatose 1,6-bisphosphate (R03238, EC 2.7.1.11). Catalysed by 6-phosphofructokinase 1: BBD41_22365.
  D-Tagatose 6-phosphate <=> D-Tagatose 1,6-bisphosphate. ITP + D-Tagatose 6-phosphate <=> IDP + D-Tagatose 1,6-bisphosphate (R03239, EC 2.7.1.11). Catalysed by 6-phosphofructokinase 1: BBD41_22365.
  Lactose => alpha-D-Glucose + D-Galactose. Lactose + H2O <=> alpha-D-Glucose + D-Galactose (R01678, EC 3.2.1.23). Catalysed by beta-galactosidase: BBD41_27145.
  alpha-D-Glucose <=> alpha-D-Glucose 6-phosphate. ATP + alpha-D-Glucose <=> ADP + alpha-D-Glucose 6-phosphate (R01786, EC 2.7.1.2). Catalysed by glucokinase: BBD41_13280, BBD41_12055, BBD41_25915.
  Galactan => D-Galactose. Galactan + H2O <=> D-Galactose + Galactan (R01105, EC 3.2.1.23). Catalysed by beta-galactosidase: BBD41_27145; beta-galactosidase: BBD41_25700, BBD41_21790, BBD41_18040, BBD41_18075, BBD41_17150, BBD41_00040.
  alpha-D-Galactosyl-(1->3)-1D-myo-inositol <=> D-Galactose + myo-Inositol. alpha-D-Galactosyl-(1->3)-1D-myo-inositol + H2O <=> myo-Inositol + D-Galactose (R01194, EC 3.2.1.22). Catalysed by alpha-galactosidase: BBD41_07995; alpha-galactosidase: BBD41_28300, BBD41_21145, BBD41_18080.
  Raffinose => Sucrose. Raffinose + H2O <=> D-Galactose + Sucrose (R01103, EC 3.2.1.22). Catalysed by alpha-galactosidase: BBD41_07995; alpha-galactosidase: BBD41_28300, BBD41_21145, BBD41_18080.
  Sucrose => D-Glucose + D-Fructose. Sucrose + H2O <=> D-Fructose + D-Glucose (R00801, EC 3.2.1.10, 3.2.1.20, 3.2.1.26). Catalysed by oligo-1,6-glucosidase: BBD41_21825; alpha-glucosidase: BBD41_11335; beta-fructofuranosidase: BBD41_11910.
  Raffinose => Melibiose. Raffinose + H2O <=> Melibiose + D-Fructose (R02410, EC 3.2.1.26). Catalysed by beta-fructofuranosidase: BBD41_11910.
  Melibiose => D-Galactose + D-Glucose. Melibiose + H2O <=> D-Galactose + D-Glucose (R01101, EC 3.2.1.22). Catalysed by alpha-galactosidase: BBD41_07995; alpha-galactosidase: BBD41_28300, BBD41_21145, BBD41_18080.
  Stachyose => D-Galactose + Raffinose. Stachyose + H2O <=> Raffinose + D-Galactose (R03634, EC 3.2.1.22). Catalysed by alpha-galactosidase: BBD41_07995; alpha-galactosidase: BBD41_28300, BBD41_21145, BBD41_18080.
  Stachyose => D-Gal alpha 1->6D-Gal alpha 1->6D-Glucose. Stachyose + H2O <=> D-Gal alpha 1->6D-Gal alpha 1->6D-Glucose + D-Fructose (R03635, EC 3.2.1.26). Catalysed by beta-fructofuranosidase: BBD41_11910.
  D-Gal alpha 1->6D-Gal alpha 1->6D-Glucose => Melibiose + D-Galactose. D-Gal alpha 1->6D-Gal alpha 1->6D-Glucose + H2O <=> D-Galactose + Melibiose (R05549, EC 3.2.1.22). Catalysed by alpha-galactosidase: BBD41_07995; alpha-galactosidase: BBD41_28300, BBD41_21145, BBD41_18080.
  D-Glucose 1-phosphate <=> UDP-glucose. UTP + D-Glucose 1-phosphate <=> Diphosphate + UDP-glucose (R00289, EC 2.7.7.9). Catalysed by UTP--glucose-1-phosphate uridylyltransferase: BBD41_12735, BBD41_16910.
  D-Glucose 1-phosphate <=> alpha-D-Glucose 6-phosphate (R00959, EC 5.4.2.2). Catalysed by phosphoglucomutase: BBD41_16465; phosphomannomutase / phosphoglucomutase: BBD41_00460.
  3-beta-D-Galactosyl-sn-glycerol <=> Glycerol + D-Galactose. 3-beta-D-Galactosyl-sn-glycerol + H2O <=> D-Galactose + Glycerol (R01104, EC 3.2.1.22). Catalysed by alpha-galactosidase: BBD41_07995; alpha-galactosidase: BBD41_28300, BBD41_21145, BBD41_18080.
  Epimelibiose <=> D-Mannose + D-Galactose. Epimelibiose + H2O <=> D-Mannose + D-Galactose (R01329, EC 3.2.1.22). Catalysed by alpha-galactosidase: BBD41_07995; alpha-galactosidase: BBD41_28300, BBD41_21145, BBD41_18080.
  Melibiitol <=> D-Sorbitol + D-Galactose. Melibiitol + H2O <=> D-Sorbitol + D-Galactose (R02926, EC 3.2.1.22). Catalysed by alpha-galactosidase: BBD41_07995; alpha-galactosidase: BBD41_28300, BBD41_21145, BBD41_18080.

## Compounds on the reference map, across all species
UDP-glucose; D-Glucose; UDP-alpha-D-galactose; D-Fructose 6-phosphate; Sucrose; D-Fructose; D-Glucose 1-phosphate; Glycerone phosphate; Glycerol; D-Glyceraldehyde 3-phosphate; D-Galactose; myo-Inositol; D-Mannose; Lactose; alpha-D-Glucose; alpha-D-Galactose 1-phosphate; Raffinose; D-Glyceraldehyde; alpha-D-Glucose 6-phosphate; D-Sorbitol; D-Tagatose; D-Galactonate; alpha-D-Galactose; D-Tagatose 6-phosphate; D-Galactose 6-phosphate; N-Acetyl-D-galactosamine; 2-Dehydro-3-deoxy-D-galactonate; alpha-D-Galactosyl-(1->3)-1D-myo-inositol; 2-Dehydro-3-deoxy-6-phospho-D-galactonate; Stachyose; Galactitol; D-Galactosamine; D-Galactono-1,5-lactone; D-Galactono-1,4-lactone; UDP-alpha-D-galactofuranose; D-Tagatose 1,6-bisphosphate; Lactose 6'-phosphate; Melibiitol; Epimelibiose; 3-beta-D-Galactosyl-sn-glycerol; Melibiose; D-Gal alpha 1->6D-Gal alpha 1->6D-Glucose; Galactan; Galactitol 1-phosphate; N-Acetyl-D-galactosamine 6-phosphate; D-Galactosamine 6-phosphate

This pathway is Galactose metabolism - Paenibacillus ihbetae.
KEGG pathway pib00052
Class: Metabolism > Carbohydrate metabolism

## Modules complete in this genome
  Galactose degradation, Leloir pathway, galactose => alpha-D-glucose-1P (M00632)
  UDP-Gal biosynthesis, Gal => UDP-Gal (M00554)

## Related pathways
  Glycolysis / Gluconeogenesis; Pentose phosphate pathway; Pentose and glucuronate interconversions; Fructose and mannose metabolism; Amino sugar and nucleotide sugar metabolism
